Terpenoid backbone biosynthesis in Desulfomicrobium orale DSM 12838
Subsystem of AGORA2 Desulfomicrobium orale DSM 12838, a genome-scale metabolic model of Desulfomicrobium orale DSM 12838, version 2.01. It holds 13 reactions and 6 genes.

1. 1-deoxy-D-xylulose 5-phosphate synthase, EC 4.1.3.37
   Glyceraldehyde 3-phosphate + proton + Pyruvate → Carbon dioxide + 1-deoxy-D-xylulose 5-phosphate  (cytosol)
   Genes: AXF15_RS10090

2. 1-deoxy-D-xylulose reductoisomerase, reversible, EC 1.1.1.267
   1-deoxy-D-xylulose 5-phosphate + proton + Nicotinamide adenine dinucleotide phosphate - reduced ⇌ 2-C-methyl-D-erythritol 4-phosphate + Nicotinamide adenine dinucleotide phosphate  (cytosol)
   Genes: AXF15_RS11125

3. 2-C-methyl-D-erythritol 4-phosphate cytidylyltransferase, EC 2.7.7.60
   2-C-methyl-D-erythritol 4-phosphate + CTP + proton → 4-(cytidine 5-diphospho)-2-C-methyl-D-erythritol + Diphosphate  (cytosol)

4. 4-(cytidine 5-diphospho)-2-C-methyl-D-erythritol kinase, EC 2.7.1.148
   4-(cytidine 5-diphospho)-2-C-methyl-D-erythritol + ATP → 2-phospho-4-(cytidine 5-diphospho)-2-C-methyl-D-erythritol + ADP + proton  (cytosol)
   Genes: AXF15_RS07990

5. 2-C-methyl-D-erythritol 2,4-cyclodiphosphate synthase, EC 4.6.1.12
   2-phospho-4-(cytidine 5-diphospho)-2-C-methyl-D-erythritol → 2-C-methyl-D-erythritol 2,4-cyclodiphosphate + CMP  (cytosol)
   Genes: AXF15_RS10995

6. 2C-methyl-D-erythritol 2,4 cyclodiphosphate dehydratase, EC 1.17.7.1
   2-C-methyl-D-erythritol 2,4-cyclodiphosphate + Nicotinamide adenine dinucleotide - reduced → 1-hydroxy-2-methyl-2-(E)-butenyl 4-diphosphate + Water + Nicotinamide adenine dinucleotide  (cytosol)
   Genes: AXF15_RS10145

7. 1-hydroxy-2-methyl-2-(E)-butenyl 4-diphosphate reductase (dmpp), EC 1.17.1.2
   1-hydroxy-2-methyl-2-(E)-butenyl 4-diphosphate + proton + Nicotinamide adenine dinucleotide - reduced → Dimethylallyl diphosphate + Water + Nicotinamide adenine dinucleotide  (cytosol)
   Genes: AXF15_RS11065

8. 4-hydroxy-3-methylbut-2-enyl diphosphate reductase (NADP), reversible, EC 1.17.1.2
   1-hydroxy-2-methyl-2-(E)-butenyl 4-diphosphate + proton + Nicotinamide adenine dinucleotide phosphate - reduced ⇌ Dimethylallyl diphosphate + Water + Nicotinamide adenine dinucleotide phosphate  (cytosol)
   Genes: AXF15_RS11065

9. 1-hydroxy-2-methyl-2-(E)-butenyl 4-diphosphate reductase (ipdp), EC 1.17.1.2
   1-hydroxy-2-methyl-2-(E)-butenyl 4-diphosphate + proton + Nicotinamide adenine dinucleotide - reduced → Water + Isopentenyl diphosphate + Nicotinamide adenine dinucleotide  (cytosol)
   Genes: AXF15_RS11065

10. all-trans-Heptaprenyltransferase, EC 2.5.1.90
   all-trans-Heptaprenyl diphosphate + Isopentenyl diphosphate → all-trans-Octaprenyl diphosphate + Diphosphate  (cytosol)

11. trans-hexaprenyltranstransferase, EC 2.5.1.30
   all-trans-Hexaprenyl diphosphate + Isopentenyl diphosphate → all-trans-Heptaprenyl diphosphate + Diphosphate  (cytosol)

12. Hexaprenyl-pyrophosphate-synthase, EC 2.5.1.83
   Farnesyl diphosphate + 3 Isopentenyl diphosphate → all-trans-Hexaprenyl diphosphate + 3 Diphosphate  (cytosol)

13. isopentenyl-diphosphateNAD(P)+ oxidoreductase, EC 1.17.1.2
   1-hydroxy-2-methyl-2-(E)-butenyl 4-diphosphate + proton + Nicotinamide adenine dinucleotide phosphate - reduced → Water + Isopentenyl diphosphate + Nicotinamide adenine dinucleotide phosphate  (cytosol)
   Genes: AXF15_RS11065